Organism: Panicum miliaceum. Proteins placed by automatic annotation (unreviewed entries).

Other members. Genes: C2845_PM10G12260 (A0A3L6PBK8), C2845_PM16G15130 (A0A3L6PTG8), C2845_PM15G15880 (A0A3L6QBK2), C2845_PM06G15650 (A0A3L6R8L3), C2845_PM09G19730 (A0A3L6RWX0), C2845_PM09G10600 (A0A3L6RZK3)

Pathway: polypeptide chain elongation (protein biosynthesis) in Panicum miliaceum.
